Lysine degradation - Deinococcus metallilatus
KEGG pathway dmb00310
Organism: Deinococcus metallilatus (Prokaryotes > Bacteria > Deinococcota > Deinococcus)
The steps and any description are KEGG's general ones. This genome's genes are matched to them by orthology.
Class: Metabolism > Amino acid metabolism

Reactions
5-Aminopentanoate <=> 5-Oxopentanoate. 5-Aminopentanoate + 2-Oxoglutarate <=> 5-Oxopentanoate + L-Glutamate (R02274, EC 2.6.1.48). Catalysed by 4-aminobutyrate aminotransferase / (S)-3-amino-2-methylpropionate transaminase / 5-aminovalerate transaminase: gabT (E5F05_01405), E5F05_01410.
5-Oxopentanoate <=> Glutarate. 5-Oxopentanoate + NAD+ + H2O <=> Glutarate + NADH + H+ (R02401, EC 1.2.1.20). Catalysed by succinate-semialdehyde dehydrogenase / glutarate-semialdehyde dehydrogenase: E5F05_00435, E5F05_01425, E5F05_13650.
(S)-2-Hydroxyglutarate => 2-Oxoglutarate. (S)-2-Hydroxyglutarate + Quinone <=> 2-Oxoglutarate + Hydroquinone (R12217, EC 1.1.5.13). Catalysed by (S)-2-hydroxyglutarate dehydrogenase: lhgO (E5F05_17445).
Glutaryl-CoA => Crotonoyl-CoA. Glutaryl-CoA + Electron-transferring flavoprotein <=> Crotonoyl-CoA + Reduced electron-transferring flavoprotein + CO2 (R02488, EC 1.3.8.6). Catalysed by glutaryl-CoA dehydrogenase: E5F05_14290, E5F05_20210.
Acetoacetyl-CoA => Acetyl-CoA. 2 Acetyl-CoA <=> CoA + Acetoacetyl-CoA (R00238, EC 2.3.1.9). Catalysed by acetyl-CoA C-acetyltransferase: E5F05_11320, E5F05_17960.
Delta1-Piperideine-2-carboxylate => L-Pipecolate. L-Pipecolate + NADP+ <=> Delta1-Piperideine-2-carboxylate + NADPH + H+ (R02203, EC 1.5.1.1). Catalysed by 1-piperideine-2-carboxylate/1-pyrroline-2-carboxylate reductase [NAD(P)H]: E5F05_17570.
[Dihydrolipoyllysine-residue succinyltransferase] S-glutaryldihydrolipoyllysine => Glutaryl-CoA. Glutaryl-CoA + Enzyme N6-(dihydrolipoyl)lysine <=> CoA + [Dihydrolipoyllysine-residue succinyltransferase] S-glutaryldihydrolipoyllysine (R02571, EC 2.3.1.61). Catalysed by 2-oxoglutarate dehydrogenase E2 component (dihydrolipoamide succinyltransferase): odhB (E5F05_06680).
Enzyme N6-(dihydrolipoyl)lysine => Enzyme N6-(lipoyl)lysine. Enzyme N6-(dihydrolipoyl)lysine + NAD+ <=> Enzyme N6-(lipoyl)lysine + NADH + H+ (R07618, EC 1.8.1.4). Catalysed by dihydrolipoyl dehydrogenase: lpdA (E5F05_06765), lpdA (E5F05_07665).
L-Lysine <=> (3S)-3,6-Diaminohexanoate (R00461, EC 5.4.3.2). Catalysed by lysine 2,3-aminomutase: ablA (E5F05_12540).
Delta1-Piperideine-2-carboxylate => L-Pipecolate. L-Pipecolate + NAD+ <=> Delta1-Piperideine-2-carboxylate + NADH + H+ (R02201, EC 1.5.1.1). Catalysed by 1-piperideine-2-carboxylate/1-pyrroline-2-carboxylate reductase [NAD(P)H]: E5F05_17570.
4-Trimethylammoniobutanal => 4-Trimethylammoniobutanoate. 4-Trimethylammoniobutanal + NAD+ + H2O <=> 4-Trimethylammoniobutanoate + NADH + H+ (R03283, EC 1.2.1.3). Catalysed by aldehyde dehydrogenase (NAD+): E5F05_10850.
